L-histidine biosynthesis in Pseudaminobacter soli (ex Li et al. 2025)

Class: Amino-acid biosynthesis. Proteins placed by automatic annotation (unreviewed entries).

Sub-pathway: L-histidine from 5-phospho-alpha-D-ribose 1-diphosphate
Step 1 of 9: ATP phosphoribosyltransferase (EC 2.4.2.17). Genes: hisG (C7I85_10950, A0A2P7SGD4)
  1-(5-phospho-beta-D-ribosyl)-ATP + diphosphate = 5-phospho-alpha-D-ribose 1-diphosphate + ATP [RHEA:18473]
Step 2 of 9: phosphoribosyl-ATP diphosphatase (EC 3.6.1.31). Genes: hisE (C7I85_07500, A0A2P7SI32)
  1-(5-phospho-beta-D-ribosyl)-ATP + H2O = 1-(5-phospho-beta-D-ribosyl)-5'-AMP + diphosphate + H(+) [RHEA:22828]
Step 3 of 9: phosphoribosyl-AMP cyclohydrolase (EC 3.5.4.19); phosphoribosyl-ATP diphosphatase (EC 3.6.1.31). Genes: hisI (C7I85_15635, A0A2P7SB99)
  1-(5-phospho-beta-D-ribosyl)-5'-AMP + H2O = 1-(5-phospho-beta-D-ribosyl)-5-[(5-phospho-beta-D-ribosylamino)methylideneamino]imidazole-4-carboxamide [RHEA:20049]
  1-(5-phospho-beta-D-ribosyl)-ATP + H2O = 1-(5-phospho-beta-D-ribosyl)-5'-AMP + diphosphate + H(+) [RHEA:22828]
Step 4 of 9: 1-(5-phosphoribosyl)-5-[(5-phosphoribosylamino)methylideneamino]imidazole-4-carboxamide isomerase (EC 5.3.1.16). Genes: hisA (C7I85_07490, A0A2P7SI53)
  1-(5-phospho-beta-D-ribosyl)-5-[(5-phospho-beta-D-ribosylamino)methylideneamino]imidazole-4-carboxamide = 5-[(5-phospho-1-deoxy-D-ribulos-1-ylimino)methylamino]-1-(5-phospho-beta-D-ribosyl)imidazole-4-carboxamide [RHEA:15469]
Step 5 of 9: imidazole glycerol-phosphate synthase (EC 4.3.2.10). Genes: hisF (C7I85_07495, A0A2P7SII9)
  5-[(5-phospho-1-deoxy-D-ribulos-1-ylimino)methylamino]-1-(5-phospho-beta-D-ribosyl)imidazole-4-carboxamide + L-glutamine = D-erythro-1-(imidazol-4-yl)glycerol 3-phosphate + 5-amino-1-(5-phospho-beta-D-ribosyl)imidazole-4-carboxamide + L-glutamate + H(+) [RHEA:24793]
Step 5 of 9: imidazole glycerol-phosphate synthase (EC 4.3.2.10); glutaminase (EC 3.5.1.2). Genes: hisH (C7I85_07480, A0A2P7SI50)
  5-[(5-phospho-1-deoxy-D-ribulos-1-ylimino)methylamino]-1-(5-phospho-beta-D-ribosyl)imidazole-4-carboxamide + L-glutamine = D-erythro-1-(imidazol-4-yl)glycerol 3-phosphate + 5-amino-1-(5-phospho-beta-D-ribosyl)imidazole-4-carboxamide + L-glutamate + H(+) [RHEA:24793]
  L-glutamine + H2O = L-glutamate + NH4(+) [RHEA:15889]
Step 6 of 9: imidazoleglycerol-phosphate dehydratase (EC 4.2.1.19). Genes: hisB (C7I85_07470, A0A2P7SI34)
  D-erythro-1-(imidazol-4-yl)glycerol 3-phosphate = 3-(imidazol-4-yl)-2-oxopropyl phosphate + H2O [RHEA:11040]
Step 7 of 9: histidinol-phosphate transaminase (EC 2.6.1.9). Genes: hisC (C7I85_17675, A0A2P7SAD0), hisC (C7I85_04290, A0A2P7SK05)
  L-histidinol phosphate + 2-oxoglutarate = 3-(imidazol-4-yl)-2-oxopropyl phosphate + L-glutamate [RHEA:23744]
Step 8 of 9: histidinol-phosphatase (EC 3.1.3.15). Genes: hisN (C7I85_12675, A0A2P7SER7)
  L-histidinol phosphate + H2O = L-histidinol + phosphate [RHEA:14465]
Step 9 of 9: histidinol dehydrogenase (EC 1.1.1.23). Genes: hisD (C7I85_14730, A0A2P7SD15)
  L-histidinol + 2 NAD(+) + H2O = L-histidine + 2 NADH + 3 H(+) [RHEA:20641]

Not placed at a step:
Other members. Genes: hisZ (C7I85_10955, A0A2P7SGE4)
